Organism: Chryseobacterium luteum. Proteins placed by automatic annotation (unreviewed entries).

Sub-pathway: CTP from cytidine
Step 1 of 3: uridine/cytidine kinase (EC 2.7.1.48). Genes: IX38_17155 (A0A085ZAV0)
  uridine + ATP = UMP + ADP + H(+) [RHEA:16825]
  cytidine + ATP = CMP + ADP + H(+) [RHEA:24674]

Pathway: CTP biosynthesis via salvage pathway (pyrimidine metabolism) in Chryseobacterium luteum.
